LPS lipid A biosynthesis in Ferriphaselus amnicola

Class: Bacterial outer membrane biogenesis. Proteins placed by automatic annotation (unreviewed entries).

Member: UDP-N-acetylglucosamine diphosphorylase (EC 2.7.7.23); glucosamine-1-phosphate N-acetyltransferase (EC 2.3.1.157). Genes: glmU (OYT1_ch2632, A0A2Z6GFV3)
  N-acetyl-alpha-D-glucosamine 1-phosphate + UTP + H(+) = UDP-N-acetyl-alpha-D-glucosamine + diphosphate [RHEA:13509]
  alpha-D-glucosamine 1-phosphate + acetyl-CoA = N-acetyl-alpha-D-glucosamine 1-phosphate + CoA + H(+) [RHEA:13725]
Member: UDP-3-O-(3-hydroxymyristoyl)glucosamine N-acyltransferase (EC 2.3.1.191). Genes: lpxD (OYT1_ch0352, A0A2Z6G9E0)
  a UDP-3-O-[(3R)-3-hydroxyacyl]-alpha-D-glucosamine + a (3R)-hydroxyacyl-[ACP] = a UDP-2-N,3-O-bis[(3R)-3-hydroxyacyl]-alpha-D-glucosamine + holo-[ACP] + H(+) [RHEA:53836]
Member: lipid-A-disaccharide synthase (EC 2.4.1.182). Genes: lpxB (OYT1_ch0349, A0A2Z6G8X3)
  a lipid X + a UDP-2-N,3-O-bis[(3R)-3-hydroxyacyl]-alpha-D-glucosamine = a lipid A disaccharide + UDP + H(+) [RHEA:67828]
